# Acarbose and validamycin biosynthesis - Actinobaculum sp. 313
KEGG pathway actt00525
Organism: Actinobaculum sp. 313 (Prokaryotes > Bacteria > Actinomycetota > Actinobaculum)
Projected from a reference pathway through KEGG orthologs, so not all of it need apply to this organism.
Class: Metabolism > Biosynthesis of other secondary metabolites

Reactions
* D-Glucose 1-phosphate => dTDP-glucose. dTTP + D-Glucose 1-phosphate <=> Diphosphate + dTDP-glucose (R02328, EC 2.7.7.24). Catalysed by glucose-1-phosphate thymidylyltransferase: rfbA (DDD63_03400).
* dTDP-glucose => dTDP-4-oxo-6-deoxy-D-glucose. dTDP-glucose <=> dTDP-4-oxo-6-deoxy-D-glucose + H2O (R06513, EC 4.2.1.46). Catalysed by dTDP-glucose 4,6-dehydratase: rfbB (DDD63_03290).
